Organism: Dioscorea dumetorum
Source: MapMan bin assignment (PLAZA 5.0)

Cytosolic glucanotransferase (2):
DDU093G0011, DDU524G0382

Cytosolic alpha-glucan phosphorylase (2):
DDU616G0005, DDU743G0034

MapMan bin: Carbohydrate metabolism > starch metabolism > degradation > maltose metabolism
Identifier: 3.2.3.5
Parent bin: Carbohydrate metabolism > starch metabolism > degradation
Child terms with annotated genes: Carbohydrate metabolism > starch metabolism > degradation > maltose metabolism > cytosolic glucanotransferase (DPE2) (2); Carbohydrate metabolism > starch metabolism > degradation > maltose metabolism > cytosolic alpha-glucan phosphorylase (2)
